# ABC transporters - Crystallibacter crystallopoietes
KEGG pathway acry02010
Organism: Crystallibacter crystallopoietes (Prokaryotes > Bacteria > Actinomycetota > Crystallibacter)
Projected from a reference pathway through KEGG orthologs, so not all of it need apply to this organism.
Class: Environmental Information Processing > Membrane transport

The ATP-binding cassette (ABC) transporters form one of the largest known protein families, and are widespread in bacteria, archaea, and eukaryotes. They couple ATP hydrolysis to active transport of a wide variety of substrates such as ions, sugars, lipids, sterols, peptides, proteins, and drugs. The structure of a prokaryotic ABC transporter usually consists of three components; typically two integral membrane proteins each having six transmembrane segments, two peripheral proteins that bind and hydrolyze ATP, and a periplasmic (or lipoprotein) substrate-binding protein. Many of the genes for the three components form operons as in fact observed in many bacterial and archaeal genomes. On the other hand, in a typical eukaryotic ABC transporter, the membrane spanning protein and the ATP-binding protein are fused, forming a multi-domain protein with the membrane-spanning domain (MSD) and the nucleotide-binding domain (NBD).

## Interactions and regulation (reference wiring, genes placed by orthology)
- Orthophosphate is linked to the complex of AC20117_07895 [pstB] + AC20117_07890 [pstA] + AC20117_07885 [pstC] + AC20117_07530 [pstS]/AC20117_07880 [pstS] (relation type not given).
- L-Glutamine is linked to the complex of AC20117_17420 [glnQ] + AC20117_17415 [glnH] (relation type not given).
- Orthophosphoric monoester is linked to the complex of AC20117_11865 [phnC] + AC20117_11860 [phnE] + AC20117_11870 [phnD] (relation type not given).
- Teichoic acid is linked to the complex of AC20117_19840 [tagH] + AC20117_19845 [tagG] (relation type not given).
- Alkanesulfonate is linked to the complex of AC20117_02180 [ssuB]/AC20117_08390 [ssuB] + AC20117_02175 [ssuC]/AC20117_08380 [ssuC] + AC20117_02185 [ssuA]/AC20117_08385 [ssuA] (relation type not given).
- Lipo-oligosaccharide is linked to the complex of AC20117_13640 [nodI] + AC20117_13645 [nodJ]/AC20117_13650 [nodJ] (relation type not given).
- Hemine is linked to the complex of AC20117_06325 [hrtA] + AC20117_06320 [hrtB] (relation type not given).
- Spermidine/Putrescine is linked to the complex of AC20117_13220 [potA] + AC20117_13225 [potB] + AC20117_13230 [potC] + AC20117_13215 [potD] (relation type not given).
- Fe3+ is linked to the complex of AC20117_09895 [afuC]/AC20117_21155 [afuC] + AC20117_09900 [afuB]/AC20117_21150 [afuB] + AC20117_09905 [afuA]/AC20117_21145 [afuA] (relation type not given).
- Molybdate is linked to the complex of AC20117_16705 [modC] + AC20117_16700 [modB] + AC20117_16695 [modA] (relation type not given).
- L-Cystine is linked to the complex of glnQ + AC20117_03665 [tcyB] + AC20117_03660 [tcyA] (relation type not given).
- L-Glutamate is linked to the complex of AC20117_00680 [gluA] + AC20117_00695 [gluD] + AC20117_00690 [gluC] + AC20117_00685 [gluB] (relation type not given).
- Maltose/Maltodextrin is linked to AC20117_03045 [msmX]/AC20117_10505 [msmX] (relation type not given).
- Betaine/Choline/L-Proline is linked to the complex of AC20117_00875 [opuA]/AC20117_09035 [opuA] + AC20117_00870 [opuBD]/AC20117_09030 [opuBD]/AC20117_09040 [opuBD] + AC20117_00860 [opuC]/AC20117_09045 [opuC] (relation type not given).
- Galactose oligosaccharide/Cyclomaltodextrin/Maltodextrin is linked to AC20117_03045 [msmX]/AC20117_10505 [msmX] (relation type not given).
- L-Valine/L-Leucine/L-Isoleucine is linked to the complex of AC20117_06940 [livF]/AC20117_13815 [livF] + AC20117_06935 [livG]/AC20117_13820 [livG] + AC20117_06925 [livM]/AC20117_13825 [livM] + AC20117_06930 [livH]/AC20117_13830 [livH] + AC20117_13805 [livK] (relation type not given).
- Melibiose/Raffinose/Isomaltotriose is linked to AC20117_03045 [msmX]/AC20117_10505 [msmX] (relation type not given).
- Mannitol/D-Sorbitol is linked to AC20117_03045 [msmX]/AC20117_10505 [msmX] (relation type not given).
- D-Methionine is linked to the complex of AC20117_00470 [metN] + AC20117_00475 [metI] + AC20117_00480 [metQ] (relation type not given).
- Sucrose/Maltose/alpha,alpha-Trehalose is linked to the complex of AC20117_08185 [aglE] + AC20117_03045 [msmX]/AC20117_10505 [msmX] + AC20117_08195 [aglG] + AC20117_08190 [aglF] (relation type not given).
- Oligopeptide is linked to the complex of AC20117_00760 [oppF]/AC20117_21315 [oppF] + AC20117_00765 [oppC] + AC20117_00770 [oppB] + AC20117_00775 [oppA] (relation type not given).
- alpha,alpha-Trehalose/Maltose is linked to the complex of AC20117_03040 [thuG] + AC20117_03035 [thuF] + AC20117_03030 [thuE] (relation type not given).
- Glutathione is linked to the complex of AC20117_00795 [gsiD] + AC20117_00800 [gsiC] + AC20117_00805 [gsiB] (relation type not given).
- Cellobiose is linked to AC20117_03045 [msmX]/AC20117_10505 [msmX] (relation type not given).
- alpha-1,5-L-Arabinobiose/alpha-1,5-L-Arabinotriose/alpha-1,5-L-Arabinotetraose is linked to AC20117_03045 [msmX]/AC20117_10505 [msmX] (relation type not given).
- Chitobiose is linked to AC20117_03045 [msmX]/AC20117_10505 [msmX] (relation type not given).
- Manganese is linked to the complex of AC20117_21910 [mntA] + AC20117_00040 [mntB]/AC20117_21915 [mntB] + AC20117_21905 [mntC] (relation type not given).
- Coelichelin/Fe-enterobactin is linked to the complex of AC20117_03210 [fagD]/AC20117_11690 [fagD] + AC20117_03155 [fepD] + AC20117_03145 [fepC]/AC20117_11705 [fepC] + AC20117_03150 [fepG]/AC20117_11700 [fepG] (relation type not given).
- D-Glucose/D-Mannose is linked to the complex of AC20117_03045 [msmX]/AC20117_10505 [msmX] + AC20117_13545 [gtsC] + AC20117_13550 [gtsB] + AC20117_13555 [gtsA] (relation type not given).
- Adenosine/Inosine/Uridine is linked to the complex of AC20117_13720 [bmpA] + AC20117_13735 [nupC] + AC20117_13725 [nupA] + AC20117_13730 [nupB] (relation type not given).
- D-Xylose is linked to the complex of AC20117_14900 [xylH] + AC20117_14910 [xylF] (relation type not given).
- AI-2/D-Ribose/D-Xylose is linked to the complex of AC20117_04405 [rbsA] group (AC20117_04405 [rbsA], AC20117_08260 [rbsA], AC20117_09200 [rbsA], AC20117_22145 [rbsA]) + AC20117_04400 [rbsC] group (AC20117_04400 [rbsC], AC20117_08255 [rbsC], AC20117_09205 [rbsC], AC20117_09210 [rbsC], AC20117_22150 [rbsC]) + AC20117_04395 [rbsB]/AC20117_08245 [rbsB]/AC20117_09195 [rbsB] (relation type not given).
- Biotin is linked to the complex of AC20117_18320 [bioN] + AC20117_18325 [bioM] + AC20117_18330 [bioY] (relation type not given).
- Biotin is linked to the complex of AC20117_02945 [ecfT]/AC20117_17685 [ecfT] + AC20117_18330 [bioY] (relation type not given).

## Genes
- AC20117_02185: sulfonate ABC transporter substrate-binding protein [K15553]
- AC20117_08385: ABC transporter substrate-binding protein [K15553]
- AC20117_02175: sulfate ABC transporter permease [K15554]
- AC20117_08380: nitrate ABC transporter permease [K15554]
- AC20117_02180: sulfate ABC transporter ATP-binding protein [K15555; EC 7.6.2.14]
- AC20117_08390: ABC transporter [K15555; EC 7.6.2.14]
- AC20117_16695: molybdate ABC transporter substrate-binding protein [K02020]
- AC20117_16700: molybdenum ABC transporter permease subunit [K02018]
- AC20117_16705: molybdenum ABC transporter ATP-binding protein [K02017; EC 7.3.2.5]
- AC20117_09905: iron ABC transporter substrate-binding protein [K02012]
- AC20117_21145: Fe(3+) ABC transporter substrate-binding protein [K02012]
- AC20117_09900: iron ABC transporter permease [K02011]
- AC20117_21150: hypothetical protein [K02011]
- AC20117_09895: ABC transporter ATP-binding protein [K02010; EC 7.2.2.7]
- AC20117_21155: ABC transporter [K02010; EC 7.2.2.7]
- AC20117_13215: polyamine ABC transporter substrate-binding protein [K11069]
- AC20117_13230: ABC transporter permease [K11070]
- AC20117_13225: ABC transporter permease [K11071]
- AC20117_13220: spermidine/putrescine ABC transporter ATP-binding protein [K11072; EC 7.6.2.11]
- AC20117_00860: glycine/betaine ABC transporter substrate-binding protein [K05845]
- AC20117_09045: glycine/betaine ABC transporter substrate-binding protein [K05845]
- AC20117_00870: ABC transporter permease [K05846]
- AC20117_09030: ABC transporter permease [K05846]
- AC20117_09040: ABC transporter permease [K05846]
- AC20117_00875: proline/glycine betaine ABC transporter ATP-binding protein [K05847; EC 7.6.2.9]
- AC20117_09035: ABC transporter [K05847; EC 7.6.2.9]
- AC20117_03045: ABC transporter [K10112; EC 7.5.2.-]
- AC20117_10505: sugar ABC transporter ATP-binding protein [K10112; EC 7.5.2.-]
- AC20117_08185: sugar ABC transporter substrate-binding protein [K10232]
- AC20117_08190: ABC transporter permease [K10233]
- AC20117_08195: sugar ABC transporter permease [K10234]
- AC20117_03030: ABC transporter substrate-binding protein [K10236]
- AC20117_03035: ABC transporter permease [K10237]
- AC20117_03040: sugar ABC transporter permease [K10238]
- AC20117_14510: hypothetical protein [K10546]
- AC20117_15415: sugar ABC transporter substrate-binding protein [K10546]
- AC20117_15405: ABC transporter permease [K10547]
- AC20117_15410: ABC transporter ATP-binding protein [K10548; EC 7.5.2.-]
- AC20117_13720: BMP family ABC transporter substrate-binding protein [K07335]
- AC20117_13730: ABC transporter permease [K23535]
- AC20117_13735: ABC transporter permease [K23536]
- AC20117_13725: heme ABC transporter ATP-binding protein [K23537]
- AC20117_13555: sugar ABC transporter substrate-binding protein [K17315]
- AC20117_13550: sugar ABC transporter permease [K17316]
- AC20117_13545: ABC transporter permease [K17317]
- AC20117_04395: D-ribose ABC transporter substrate-binding protein [K10439]
- AC20117_08245: ABC transporter substrate-binding protein [K10439]
- AC20117_09195: hypothetical protein [K10439]
- AC20117_04400: sugar ABC transporter permease [K10440]
- AC20117_08255: ABC transporter permease [K10440]
- AC20117_09205: hypothetical protein [K10440]
- AC20117_09210: hypothetical protein [K10440]
- AC20117_22150: sugar ABC transporter permease [K10440]
- AC20117_04405: sugar ABC transporter ATP-binding protein [K10441; EC 7.5.2.7]
- AC20117_08260: sugar ABC transporter ATP-binding protein [K10441; EC 7.5.2.7]
- AC20117_09200: hypothetical protein [K10441; EC 7.5.2.7]
- AC20117_22145: sugar ABC transporter ATP-binding protein [K10441; EC 7.5.2.7]
- AC20117_04385: D-ribose pyranase [K06726; EC 5.4.99.62]
- AC20117_14910: ABC transporter substrate-binding protein [K10543]
- AC20117_14900: ABC transporter permease [K10544]
- AC20117_07530: phosphate ABC transporter substrate-binding protein PstS [K02040]
- AC20117_07880: phosphate ABC transporter substrate-binding protein PstS [K02040]
- AC20117_07885: phosphate ABC transporter permease subunit PstC [K02037]
- AC20117_07890: phosphate ABC transporter, permease protein PstA [K02038]
- AC20117_07895: phosphate ABC transporter ATP-binding protein [K02036; EC 7.3.2.1]
- AC20117_11870: phosphonate ABC transporter substrate-binding protein [K02044]
- AC20117_11860: phosphonate ABC transporter, permease protein PhnE [K02042]
- AC20117_11865: phosphonate ABC transporter [K02041; EC 7.3.2.2]
- AC20117_17415: glutamine ABC transporter permease [K10036]
- AC20117_17420: peptide ABC transporter ATP-binding protein [K10038; EC 7.4.2.1]
- AC20117_00685: ABC transporter substrate-binding protein [K10005]
- AC20117_00690: ABC transporter permease [K10006]
- AC20117_00695: amino acid ABC transporter permease [K10007]
- AC20117_00680: glutamate ABC transporter ATP-binding protein [K10008; EC 7.4.2.1]
- AC20117_03660: polar amino acid ABC transporter substrate-binding protein [K02424]
- AC20117_03665: amino acid ABC transporter permease [K10009]
- glnQ (AC20117_03670): glutamine ABC transporter ATP-binding protein [K10010; EC 7.4.2.1]
- AC20117_13805: amino acid ABC transporter substrate-binding protein [K01999]
- AC20117_06930: branched-chain amino acid ABC transporter permease [K01997]
- AC20117_13830: branched-chain amino acid ABC transporter permease [K01997]
- AC20117_06925: branched-chain amino acid ABC transporter permease [K01998]
- AC20117_13825: branched-chain amino acid ABC transporter permease [K01998]
- AC20117_06935: ABC transporter ATP-binding protein [K01995]
- AC20117_13820: ABC transporter ATP-binding protein [K01995]
- AC20117_06940: ABC transporter ATP-binding protein [K01996]
- AC20117_13815: ABC transporter ATP-binding protein [K01996]
- AC20117_00480: ABC transporter [K02073]
- AC20117_00475: metal ABC transporter permease [K02072]
- AC20117_00470: methionine ABC transporter ATP-binding protein [K02071]
- AC20117_00775: ABC transporter substrate-binding protein [K15580]
- AC20117_00770: ABC transporter permease [K15581]
- AC20117_00765: peptide ABC transporter permease [K15582]
- AC20117_00760: ABC transporter ATP-binding protein [K10823]
- AC20117_21315: ABC transporter ATP-binding protein [K10823]
- AC20117_00805: ABC transporter substrate-binding protein [K13889]
- AC20117_00800: ABC transporter permease [K13890]
- AC20117_00795: ABC transporter permease [K13891]
- AC20117_03210: ABC transporter substrate-binding protein [K25286]
- AC20117_11690: enterobactin ABC transporter substrate-binding protein [K25286]
- AC20117_03155: iron ABC transporter permease [K23186]
- AC20117_03150: enterobactin ABC transporter permease [K23187]
- AC20117_11700: ferric enterobactin transporter permease [K23187]
- AC20117_03145: iron dicitrate ABC transporter ATP-binding protein [K23188; EC 7.2.2.17, 7.2.2.-]
- AC20117_11705: ABC transporter [K23188; EC 7.2.2.17, 7.2.2.-]
- AC20117_21905: metal ABC transporter substrate-binding protein [K11601]
- AC20117_00040: hypothetical protein [K11602]
- AC20117_21915: hypothetical protein [K11602]
- AC20117_21910: ABC transporter [K11603; EC 7.2.2.5]
- AC20117_18330: BioY family transporter [K03523]
- AC20117_18320: cobalt transporter [K16783]
- AC20117_18325: cobalt ABC transporter ATP-binding protein [K16784; EC 7.6.2.-]
- AC20117_02945: cobalt transporter [K16785]
- AC20117_17685: hypothetical protein [K16785]
- AC20117_19845: phosphate ABC transporter permease [K09692]
- AC20117_19840: teichoic acid ABC transporter ATP-binding protein [K09693; EC 7.5.2.4]
- AC20117_13645: ABC transporter [K09694]
- AC20117_13650: ABC transporter [K09694]
- AC20117_13640: ABC transporter [K09695]
- AC20117_06320: ABC transporter substrate-binding protein [K09813]
- AC20117_06325: ABC transporter ATP-binding protein [K09814; EC 7.6.2.-]
- AC20117_00090: cell division protein FtsX [K09811]
- AC20117_00095: cell division ATP-binding protein FtsE [K09812]
- AC20117_21970: cell division ATP-binding protein FtsE [K09812]
- AC20117_05695: multidrug ABC transporter ATP-binding protein [K18887]
- AC20117_05690: multidrug ABC transporter ATP-binding protein [K18888]
- AC20117_17545: hypothetical protein [K16014]
- AC20117_02440: elongation factor 3 [K18230]
